# Manes.15G039700 targets (part 1 of 2)

Organism: Manihot esculenta
Source: PlantRegMap
Method: promoter scan with the factor's binding motif, no further support

Genes with the motif in their promoter (2325):
Manes.16G113100 Manes.06G166600 Manes.14G022700 Manes.07G030800 Manes.11G111600 Manes.10G134800 Manes.09G165900 Manes.04G043600 Manes.11G118000 Manes.16G101100 Manes.01G177900 Manes.16G032400 Manes.17G023800 Manes.05G038300 Manes.07G039100 Manes.14G004700 Manes.11G108400 Manes.12G014100 Manes.05G116400 Manes.08G036300 Manes.08G033000 Manes.09G156500 Manes.05G169900 Manes.12G131100 Manes.07G102200
Manes.14G102700 Manes.12G008600 Manes.11G141200 Manes.02G024800 Manes.14G102400 Manes.15G114300 Manes.08G170400 Manes.03G031800 Manes.02G115300 Manes.03G043600 Manes.12G086600 Manes.16G136400 Manes.15G011100 Manes.15G070600 Manes.02G144100 Manes.13G018100 Manes.14G088200 Manes.01G044300 Manes.11G103600 Manes.05G078600 Manes.10G093100 Manes.03G149200 Manes.01G073900 Manes.08G125600 Manes.05G049400
Manes.01G148100 Manes.12G132700 Manes.01G129000 Manes.05G050300 Manes.02G166100 Manes.12G141900 Manes.15G141000 Manes.16G067000 Manes.09G109600 Manes.15G098000 Manes.16G122700 Manes.01G013500 Manes.15G175000 Manes.10G036100 Manes.11G070300 Manes.01G132500 Manes.01G203400 Manes.13G033200 Manes.17G096100 Manes.08G138700 Manes.12G052600 Manes.01G260900 Manes.01G122600 Manes.06G154000 Manes.04G046100
Manes.05G078400 Manes.14G022600 Manes.03G159000 Manes.02G214000 Manes.04G099400 Manes.01G203300 Manes.08G073800 Manes.14G075000 Manes.08G073400 Manes.15G147700 Manes.11G005000 Manes.14G047400 Manes.18G080300 Manes.03G035900 Manes.17G048500 Manes.16G002800 Manes.02G069200 Manes.08G021300 Manes.02G086900 Manes.01G031300 Manes.07G049200 Manes.10G108800 Manes.14G040600 Manes.05G024400 Manes.05G120700
Manes.15G015200 Manes.17G081500 Manes.16G125800 Manes.15G118000 Manes.15G107200 Manes.01G177300 Manes.03G053500 Manes.09G105000 Manes.02G184100 Manes.16G098100 Manes.12G005500 Manes.07G054800 Manes.05G152500 Manes.14G028600 Manes.01G036700 Manes.01G205200 Manes.15G147500 Manes.17G064000 Manes.16G016800 Manes.03G141100 Manes.16G090900 Manes.08G062200 Manes.17G118800 Manes.15G107000 Manes.06G160600
Manes.05G125900 Manes.02G192700 Manes.08G147300 Manes.11G051400 Manes.15G172000 Manes.11G073600 Manes.17G081400 Manes.18G116500 Manes.05G117000 Manes.16G035200 Manes.06G097200 Manes.06G125800 Manes.01G050000 Manes.15G004100 Manes.03G180800 Manes.01G091900 Manes.11G068800 Manes.03G141200 Manes.11G081600 Manes.18G065500 Manes.17G062400 Manes.14G019800 Manes.04G062800 Manes.16G028200 Manes.01G227200
Manes.01G264800 Manes.12G026400 Manes.S100100 Manes.03G085700 Manes.18G138700 Manes.08G141800 Manes.03G178000 Manes.09G002200 Manes.08G103000 Manes.02G188300 Manes.12G022700 Manes.01G079600 Manes.15G150600 Manes.01G198300 Manes.18G120600 Manes.01G144700 Manes.16G062700 Manes.14G100400 Manes.08G111300 Manes.02G224100 Manes.06G172500 Manes.18G127000 Manes.16G033500 Manes.12G048100 Manes.03G073600
Manes.09G164200 Manes.17G053400 Manes.03G013600 Manes.09G063700 Manes.03G012200 Manes.02G091100 Manes.07G078700 Manes.15G098400 Manes.16G111000 Manes.09G081700 Manes.04G013400 Manes.10G111800 Manes.01G218800 Manes.16G125600 Manes.11G088200 Manes.12G158300 Manes.12G011400 Manes.02G226500 Manes.08G170100 Manes.03G019200 Manes.12G148400 Manes.10G035100 Manes.13G024900 Manes.03G095700 Manes.05G171700
Manes.15G181000 Manes.06G035300 Manes.04G041700 Manes.02G094500 Manes.05G151900 Manes.01G105500 Manes.01G229200 Manes.07G004700 Manes.15G090000 Manes.18G072700 Manes.05G146900 Manes.10G099500 Manes.07G057400 Manes.04G068100 Manes.08G023800 Manes.06G035600 Manes.08G102300 Manes.S060000 Manes.09G090200 Manes.08G145100 Manes.01G219300 Manes.06G155500 Manes.04G039900 Manes.02G218800 Manes.14G105000
Manes.11G006000 Manes.02G023700 Manes.11G127000 Manes.03G030200 Manes.05G068800 Manes.07G119600 Manes.10G043700 Manes.12G158200 Manes.09G006600 Manes.05G052200 Manes.13G024500 Manes.02G208000 Manes.07G076800 Manes.13G052000 Manes.10G132600 Manes.09G180900 Manes.01G143100 Manes.11G058100 Manes.07G018400 Manes.16G034400 Manes.13G121400 Manes.03G145000 Manes.02G142800 Manes.04G025400 Manes.02G075800
Manes.05G143400 Manes.01G143700 Manes.17G039500 Manes.07G033800 Manes.06G146700 Manes.04G009100 Manes.05G025800 Manes.14G116800 Manes.01G088200 Manes.11G100400 Manes.09G107300 Manes.13G012600 Manes.08G149000 Manes.15G018800 Manes.07G080900 Manes.12G071800 Manes.15G014500 Manes.09G045000 Manes.04G034800 Manes.16G109800 Manes.03G033800 Manes.03G142900 Manes.03G083900 Manes.06G163100 Manes.11G097500
Manes.15G062200 Manes.08G095600 Manes.01G152100 Manes.16G066800 Manes.11G102800 Manes.02G113700 Manes.04G157800 Manes.18G139200 Manes.17G080500 Manes.03G026700 Manes.06G174800 Manes.01G007500 Manes.05G204400 Manes.15G124900 Manes.01G154700 Manes.16G131700 Manes.09G089400 Manes.14G038300 Manes.16G055400 Manes.11G096500 Manes.03G031500 Manes.04G153400 Manes.15G156000 Manes.15G113000 Manes.16G072300
Manes.15G144500 Manes.06G127800 Manes.06G120900 Manes.05G103500 Manes.08G063100 Manes.04G043300 Manes.01G028100 Manes.16G114500 Manes.09G068700 Manes.13G009100 Manes.04G019000 Manes.11G008600 Manes.17G057400 Manes.05G006300 Manes.03G157200 Manes.17G012100 Manes.09G130600 Manes.17G085600 Manes.03G034200 Manes.02G082300 Manes.14G071200 Manes.03G110900 Manes.07G062700 Manes.15G044000 Manes.03G010900
Manes.06G026500 Manes.11G164500 Manes.09G176200 Manes.12G040400 Manes.03G040200 Manes.04G105800 Manes.06G139400 Manes.S099300 Manes.11G028600 Manes.01G037200 Manes.13G054800 Manes.15G189500 Manes.01G128800 Manes.10G152500 Manes.01G004400 Manes.05G120100 Manes.S077400 Manes.11G001900 Manes.05G011200 Manes.S102100 Manes.01G033400 Manes.05G093200 Manes.03G023000 Manes.06G016900 Manes.11G057800
Manes.03G144200 Manes.09G008300 Manes.01G002700 Manes.09G081300 Manes.01G092400 Manes.08G033700 Manes.08G078400 Manes.01G080600 Manes.S020000 Manes.09G177800 Manes.15G151500 Manes.15G091300 Manes.05G002800 Manes.12G144500 Manes.08G168100 Manes.07G060800 Manes.S022400 Manes.09G048600 Manes.02G217900 Manes.08G015400 Manes.05G178200 Manes.11G130000 Manes.15G136700 Manes.S103600 Manes.01G185000
Manes.08G010000 Manes.16G031900 Manes.08G154000 Manes.07G108300 Manes.01G107600 Manes.11G159900 Manes.01G035000 Manes.15G096900 Manes.15G038000 Manes.15G100600 Manes.12G012600 Manes.11G043600 Manes.05G197800 Manes.10G025700 Manes.06G164200 Manes.15G156500 Manes.03G160100 Manes.18G001900 Manes.01G017100 Manes.15G102200 Manes.06G055500 Manes.04G046300 Manes.12G113100 Manes.12G103500 Manes.01G275100
Manes.18G117700 Manes.07G129600 Manes.01G019900 Manes.08G168700 Manes.01G128400 Manes.04G078300 Manes.05G128400 Manes.11G100100 Manes.12G115300 Manes.14G023600 Manes.11G125600 Manes.06G063200 Manes.18G056300 Manes.18G000800 Manes.15G140800 Manes.06G139300 Manes.15G142400 Manes.03G146500 Manes.02G003300 Manes.01G181300 Manes.18G071900 Manes.03G127100 Manes.05G130400 Manes.07G099600 Manes.08G084100
Manes.14G078100 Manes.05G065100 Manes.01G153400 Manes.03G054000 Manes.02G015200 Manes.03G105100 Manes.09G178700 Manes.01G087600 Manes.09G104200 Manes.12G023100 Manes.05G021300 Manes.04G117700 Manes.12G077800 Manes.07G095100 Manes.05G081200 Manes.12G006000 Manes.02G164500 Manes.03G022700 Manes.08G129200 Manes.S057000 Manes.10G107200 Manes.11G029600 Manes.09G131300 Manes.07G034900 Manes.13G148100
Manes.15G045400 Manes.14G074600 Manes.03G124500 Manes.15G171600 Manes.15G152700 Manes.08G013300 Manes.15G066900 Manes.02G122000 Manes.18G080000 Manes.04G051000 Manes.03G131800 Manes.13G057800 Manes.03G035400 Manes.09G038600 Manes.06G073400 Manes.18G120700 Manes.12G029300 Manes.05G084000 Manes.01G156800 Manes.12G035400 Manes.11G000900 Manes.05G057500 Manes.07G002800 Manes.01G272300 Manes.03G124100
Manes.09G066300 Manes.05G113400 Manes.06G072300 Manes.12G142900 Manes.17G086200 Manes.09G006700 Manes.03G052300 Manes.05G114200 Manes.11G074100 Manes.14G146800 Manes.01G064200 Manes.06G168200 Manes.11G081400 Manes.02G098200 Manes.02G161800 Manes.02G036200 Manes.02G057700 Manes.17G047400 Manes.03G110800 Manes.13G005700 Manes.09G073500 Manes.12G062200 Manes.14G114100 Manes.09G177500 Manes.06G035100
Manes.03G152900 Manes.08G007500 Manes.02G120300 Manes.15G079700 Manes.09G107100 Manes.07G066200 Manes.17G092900 Manes.18G114400 Manes.09G165800 Manes.11G068700 Manes.14G114200 Manes.09G031800 Manes.01G043800 Manes.03G010800 Manes.15G066800 Manes.08G087900 Manes.05G033700 Manes.06G053300 Manes.01G229100 Manes.16G097300 Manes.10G056500 Manes.12G083400 Manes.14G006600 Manes.05G074500 Manes.05G167700
Manes.12G152200 Manes.02G180900 Manes.07G079300 Manes.07G144000 Manes.16G017800 Manes.06G021100 Manes.04G142000 Manes.13G024800 Manes.18G049500 Manes.10G050900 Manes.06G018400 Manes.02G036100 Manes.16G106600 Manes.13G010700 Manes.17G065400 Manes.07G010600 Manes.06G090300 Manes.11G130200 Manes.18G118500 Manes.09G055100 Manes.05G126700 Manes.08G150500 Manes.03G044500 Manes.14G121400 Manes.07G131500
Manes.18G015900 Manes.12G117200 Manes.08G120500 Manes.08G004800 Manes.05G022500 Manes.01G175200 Manes.16G098800 Manes.08G173500 Manes.03G080500 Manes.04G138200 Manes.05G113300 Manes.06G164600 Manes.18G121300 Manes.01G152900 Manes.07G093900 Manes.S008600 Manes.S016700 Manes.S073000 Manes.01G157300 Manes.01G078300 Manes.06G012000 Manes.15G177600 Manes.02G116200 Manes.S074700 Manes.15G076900
Manes.12G051700 Manes.01G174900 Manes.16G080800 Manes.09G076500 Manes.12G034200 Manes.08G102800 Manes.18G046200 Manes.15G073300 Manes.05G059100 Manes.02G106600 Manes.16G133300 Manes.01G079500 Manes.09G079700 Manes.S020700 Manes.S098500 Manes.04G085000 Manes.03G062600 Manes.05G206700 Manes.01G216900 Manes.04G002700 Manes.05G066300 Manes.02G222900 Manes.05G176900 Manes.16G051700 Manes.11G073800
Manes.15G063400 Manes.S035800 Manes.02G115900 Manes.14G141700 Manes.18G036100 Manes.02G095200 Manes.05G149600 Manes.01G196200 Manes.06G105400 Manes.10G084900 Manes.09G130100 Manes.09G159600 Manes.02G002700 Manes.02G032100 Manes.11G014100 Manes.14G031900 Manes.01G229400 Manes.13G150000 Manes.12G092400 Manes.15G060000 Manes.07G075500 Manes.01G073400 Manes.02G084700 Manes.13G146800 Manes.02G108500
Manes.17G056700 Manes.09G131000 Manes.10G114500 Manes.13G032300 Manes.15G005900 Manes.04G094300 Manes.15G002500 Manes.11G019800 Manes.10G069300 Manes.04G075200 Manes.03G191700 Manes.12G064200 Manes.06G178200 Manes.02G070500 Manes.03G043100 Manes.06G169100 Manes.06G147500 Manes.07G113300 Manes.05G062500 Manes.04G136400 Manes.06G079900 Manes.15G161500 Manes.01G148000 Manes.13G053100 Manes.12G138700
Manes.03G189500 Manes.13G038100 Manes.11G156800 Manes.12G045100 Manes.12G109500 Manes.11G033400 Manes.05G130000 Manes.02G013800 Manes.18G008700 Manes.13G155500 Manes.15G034300 Manes.09G008500 Manes.02G002900 Manes.02G084500 Manes.16G050900 Manes.15G154800 Manes.01G125000 Manes.07G047200 Manes.15G146100 Manes.11G141300 Manes.18G110900 Manes.11G067700 Manes.02G213000 Manes.17G020800 Manes.18G051900
Manes.S108300 Manes.04G090600 Manes.12G126200 Manes.01G040200 Manes.17G077700 Manes.16G046600 Manes.16G044900 Manes.17G026400 Manes.18G038700 Manes.12G008400 Manes.06G025600 Manes.08G108400 Manes.05G143500 Manes.06G138700 Manes.16G000700 Manes.07G132400 Manes.04G071400 Manes.06G157100 Manes.07G042300 Manes.06G130400 Manes.16G040400 Manes.15G088100 Manes.16G082000 Manes.04G102300 Manes.01G072400
Manes.09G002000 Manes.02G209900 Manes.06G174200 Manes.06G060400 Manes.12G059800 Manes.S012400 Manes.08G001400 Manes.12G080400 Manes.08G077400 Manes.01G111900 Manes.12G136800 Manes.06G071800 Manes.12G042400 Manes.03G134300 Manes.03G160200 Manes.06G156200 Manes.01G090900 Manes.07G071300 Manes.15G016100 Manes.05G008200 Manes.18G016000 Manes.15G159100 Manes.01G231800 Manes.01G097500 Manes.09G009700
Manes.14G111700 Manes.03G102600 Manes.03G157700 Manes.04G137600 Manes.S108200 Manes.02G001500 Manes.07G123100 Manes.06G148700 Manes.12G107500 Manes.11G138300 Manes.02G034500 Manes.13G099000 Manes.12G126300 Manes.13G019700 Manes.01G126000 Manes.07G033500 Manes.06G029200 Manes.12G158500 Manes.12G014400 Manes.17G070100 Manes.01G094500 Manes.13G005200 Manes.02G189100 Manes.08G035600 Manes.16G031000
Manes.05G076600 Manes.11G070200 Manes.01G241400 Manes.01G223100 Manes.04G101900 Manes.09G063400 Manes.10G021300 Manes.16G129700 Manes.12G154700 Manes.14G088900 Manes.02G170200 Manes.11G061800 Manes.16G001800 Manes.01G161400 Manes.10G112600 Manes.06G090200 Manes.14G060400 Manes.02G103100 Manes.11G127500 Manes.18G119100 Manes.04G024500 Manes.04G084100 Manes.06G061900 Manes.02G010500 Manes.12G120400
Manes.05G107000 Manes.17G035100 Manes.03G065400 Manes.10G070900 Manes.09G181000 Manes.04G114900 Manes.01G251600 Manes.01G234700 Manes.13G102200 Manes.01G031900 Manes.10G076500 Manes.12G099700 Manes.09G151900 Manes.15G167000 Manes.06G147700 Manes.17G120500 Manes.01G051400 Manes.03G041400 Manes.01G164100 Manes.06G171100 Manes.18G032200 Manes.04G066200 Manes.06G051100 Manes.05G101700 Manes.06G094200
Manes.03G097900 Manes.18G117600 Manes.17G118100 Manes.10G119500 Manes.12G134800 Manes.14G157000 Manes.02G045300 Manes.15G185600 Manes.03G065300 Manes.16G100700 Manes.04G158500 Manes.11G071000 Manes.01G080800 Manes.01G028800 Manes.09G170800 Manes.12G056300 Manes.06G056600 Manes.12G111400 Manes.03G202700 Manes.09G108700 Manes.05G106900 Manes.05G048100 Manes.07G081400 Manes.02G168100 Manes.13G076500
Manes.17G120400 Manes.16G002000 Manes.13G100500 Manes.14G118900 Manes.13G012300 Manes.17G040400 Manes.06G028600 Manes.09G017800 Manes.10G050100 Manes.01G274100 Manes.07G082700 Manes.18G011600 Manes.S057300 Manes.14G048200 Manes.09G116600 Manes.01G077300 Manes.03G032800 Manes.07G047800 Manes.17G022500 Manes.08G003400 Manes.18G073800 Manes.13G124100 Manes.15G060200 Manes.09G150700 Manes.11G123900
Manes.08G129500 Manes.16G081400 Manes.02G037800 Manes.01G133800 Manes.05G041100 Manes.S027500 Manes.01G127500 Manes.04G013600 Manes.18G058500 Manes.05G079200 Manes.06G050300 Manes.10G030100 Manes.18G062600 Manes.03G188100 Manes.12G011500 Manes.06G159000 Manes.02G186700 Manes.03G015700 Manes.12G114300 Manes.11G006400 Manes.13G132800 Manes.16G089000 Manes.05G158700 Manes.08G093000 Manes.13G063400
Manes.10G018500 Manes.02G127300 Manes.12G019700 Manes.01G167100 Manes.16G103200 Manes.10G110700 Manes.18G095600 Manes.08G090400 Manes.14G090200 Manes.08G043800 Manes.02G193600 Manes.04G025100 Manes.12G150600 Manes.13G025400 Manes.01G202300 Manes.02G011000 Manes.13G150200 Manes.09G102900 Manes.11G152600 Manes.15G154900 Manes.01G142900 Manes.12G125700 Manes.04G142600 Manes.04G054600 Manes.09G177200
Manes.01G194300 Manes.15G023900 Manes.14G012000 Manes.01G097100 Manes.14G155800 Manes.14G107300 Manes.03G155300 Manes.16G104500 Manes.06G034700 Manes.11G069400 Manes.12G146700 Manes.04G133800 Manes.06G058300 Manes.18G057700 Manes.S071000 Manes.03G040300 Manes.07G072000 Manes.16G046400 Manes.15G135000 Manes.01G231900 Manes.05G108600 Manes.03G036000 Manes.11G057000 Manes.04G110500 Manes.14G043700
Manes.03G116100 Manes.14G103500 Manes.18G136600 Manes.09G187600 Manes.04G006900 Manes.04G123500 Manes.15G111700 Manes.17G073100 Manes.01G173100 Manes.05G052600 Manes.05G026400 Manes.08G154800 Manes.01G228300 Manes.02G141100 Manes.03G155400 Manes.02G214300 Manes.14G080600 Manes.11G145800 Manes.01G193400 Manes.12G088400 Manes.01G222600 Manes.14G082000 Manes.12G093700 Manes.S031400 Manes.03G025100
Manes.05G127900 Manes.06G080200 Manes.15G048400 Manes.09G027600 Manes.02G171900 Manes.05G159400 Manes.08G104700 Manes.16G131800 Manes.06G039700 Manes.17G012800 Manes.05G198000 Manes.08G002500 Manes.01G265800 Manes.15G073200 Manes.18G078600 Manes.15G175100 Manes.05G007600 Manes.18G033600 Manes.01G189400 Manes.14G142900 Manes.01G009600 Manes.13G077600 Manes.12G151100 Manes.12G152900 Manes.07G130700
Manes.18G108100 Manes.09G097200 Manes.15G098200 Manes.06G142900 Manes.17G119500 Manes.14G058000 Manes.07G024600 Manes.17G043600 Manes.18G094200 Manes.16G079700 Manes.13G120800 Manes.12G066500 Manes.12G155300 Manes.04G146600 Manes.10G133500 Manes.04G040800 Manes.11G132700 Manes.05G142900 Manes.03G211200 Manes.10G153800 Manes.05G174000 Manes.04G152200 Manes.05G178300 Manes.04G101000 Manes.11G095900
Manes.18G129000 Manes.06G015000 Manes.01G193200 Manes.09G029800 Manes.08G051400 Manes.11G053600 Manes.15G067300 Manes.04G016400 Manes.05G075300 Manes.16G117400 Manes.09G146900 Manes.06G119200 Manes.06G091200 Manes.08G123700 Manes.04G108800 Manes.10G031000 Manes.11G062000 Manes.13G151100 Manes.18G023600 Manes.06G008600 Manes.15G067700 Manes.13G135600 Manes.11G033300 Manes.16G013300 Manes.07G135200
Manes.06G172400 Manes.06G135600 Manes.04G029600 Manes.01G248600 Manes.12G153700 Manes.12G087200 Manes.16G022300 Manes.08G059700 Manes.03G168200 Manes.13G034800 Manes.10G004400 Manes.S025800 Manes.10G037800 Manes.13G147700 Manes.17G104200 Manes.17G083300 Manes.15G008700 Manes.02G205000 Manes.15G050500 Manes.18G073400 Manes.02G085600 Manes.06G155400 Manes.10G025900 Manes.01G150300 Manes.10G039800
Manes.12G120500 Manes.18G003000 Manes.01G107000 Manes.07G114900 Manes.12G007600 Manes.01G011400 Manes.04G142500 Manes.17G093100 Manes.03G098900 Manes.03G151800 Manes.13G072800 Manes.15G073000 Manes.16G090800 Manes.06G064600 Manes.07G101900 Manes.09G131400 Manes.06G090800 Manes.16G088000 Manes.01G066800 Manes.11G030100 Manes.01G013300 Manes.08G082600 Manes.08G155600 Manes.17G063100 Manes.14G056000
Manes.01G038300 Manes.02G007400 Manes.17G117500 Manes.07G106100 Manes.17G087200 Manes.01G239500 Manes.07G061700 Manes.08G086300 Manes.04G044100 Manes.02G226700 Manes.01G068300 Manes.03G185100 Manes.04G165700 Manes.15G185400 Manes.11G083900 Manes.04G113000 Manes.15G105000 Manes.10G120100 Manes.16G057500 Manes.07G132900 Manes.01G018100 Manes.13G081300 Manes.09G139800 Manes.04G129000 Manes.08G039200
Manes.09G038100 Manes.04G020900 Manes.02G090000 Manes.13G105100 Manes.09G125900 Manes.05G071100 Manes.01G219800 Manes.01G210600 Manes.04G102100 Manes.14G167800 Manes.04G155200 Manes.03G176000 Manes.09G054600 Manes.14G019900 Manes.02G037200 Manes.08G126000 Manes.01G252200 Manes.08G049900 Manes.02G223600 Manes.06G153300 Manes.18G086200 Manes.09G049000 Manes.17G024600 Manes.09G115400 Manes.07G111400
Manes.02G175500 Manes.09G025400 Manes.16G074600 Manes.17G084700 Manes.08G160300 Manes.01G131800 Manes.18G120400 Manes.15G142700 Manes.12G136400 Manes.05G205600 Manes.06G115500 Manes.12G047000 Manes.05G029000 Manes.04G157500 Manes.05G074400 Manes.12G123500 Manes.15G143600 Manes.06G089600 Manes.01G031200 Manes.17G006700 Manes.02G135300 Manes.17G054000 Manes.02G006100 Manes.07G049800 Manes.14G084300
Manes.02G117700 Manes.09G091000 Manes.08G041900 Manes.03G018400 Manes.01G015400 Manes.14G135200 Manes.17G042500 Manes.09G061000 Manes.09G088600 Manes.14G105500 Manes.05G061800 Manes.15G046900 Manes.08G100000 Manes.08G052500 Manes.14G025000 Manes.01G019800 Manes.08G163600 Manes.18G127700 Manes.15G087200 Manes.08G001100 Manes.16G075800 Manes.08G099800 Manes.11G081100 Manes.11G062300 Manes.05G065000
